Organism: Nonomuraea phyllanthi. Proteins placed by automatic annotation (unreviewed entries).

Member: 5-amino-6-(D-ribitylamino)uracil--L-tyrosine 4-hydroxyphenyl transferase (EC 2.5.1.147); 7,8-didemethyl-8-hydroxy-5-deazariboflavin synthase (EC 4.3.1.32). Genes: FH608_003495 (A0A5C4WYJ2)
  5-amino-6-(D-ribitylamino)uracil + L-tyrosine + S-adenosyl-L-methionine = 5-amino-5-(4-hydroxybenzyl)-6-(D-ribitylimino)-5,6-dihydrouracil + 2-iminoacetate + 5'-deoxyadenosine + L-methionine + H(+) [RHEA:55200]
  5-amino-5-(4-hydroxybenzyl)-6-(D-ribitylimino)-5,6-dihydrouracil + S-adenosyl-L-methionine = 7,8-didemethyl-8-hydroxy-5-deazariboflavin + 5'-deoxyadenosine + L-methionine + NH4(+) + H(+) [RHEA:55204]

Pathway: coenzyme F0 biosynthesis (cofactor biosynthesis) in Nonomuraea phyllanthi.
